Organism: Physcomitrium patens
Source: MapMan bin assignment (MapMan store resource 542)

Component OST1 (1):
pp3c20_16320v3.1

Component OST2 (2):
pp3c2_30990v3.1, pp3c1_6120v3.1

Component OST3/6 (3):
pp3c26_7270v3.1 pp3c10_1910v3.1 pp3c3_13650v3.1

Component OST4 (1):
pp3c21_16500v3.1

Component DGL1 (1):
pp3c24_6930v3.1

Component HAP6 (1):
pp3c7_6480v3.1

Component STT3 (3):
pp3c12_3360v3.1 pp3c12_3390v3.1 pp3c17_13610v3.1

MapMan bin: Protein modification > glycosylation > N-linked glycosylation > oligosaccharyl transferase (OST) complex
Identifier: 18.1.1.5
Parent bin: Protein modification > glycosylation > N-linked glycosylation
Child terms with annotated genes: Protein modification > glycosylation > N-linked glycosylation > oligosaccharyl transferase (OST) complex > component OST1 (1); Protein modification > glycosylation > N-linked glycosylation > oligosaccharyl transferase (OST) complex > component OST2 (2); Protein modification > glycosylation > N-linked glycosylation > oligosaccharyl transferase (OST) complex > component OST3/6 (3); Protein modification > glycosylation > N-linked glycosylation > oligosaccharyl transferase (OST) complex > component OST4 (1); Protein modification > glycosylation > N-linked glycosylation > oligosaccharyl transferase (OST) complex > component DGL1 (1); Protein modification > glycosylation > N-linked glycosylation > oligosaccharyl transferase (OST) complex > component HAP6 (1); Protein modification > glycosylation > N-linked glycosylation > oligosaccharyl transferase (OST) complex > component STT3 (3)
